Inositol phosphate metabolism - Cyclobacterium xiamenense
KEGG pathway cxi00562
Organism: Cyclobacterium xiamenense (Prokaryotes > Bacteria > Bacteroidota > Cyclobacterium)
Genes are placed on KEGG's reference pathway by orthology. The organism may not use every step.
Only part of this genome's gene assignments is listed here.
Class: Metabolism > Carbohydrate metabolism

[Reactions]
  Glycerone phosphate => D-Glyceraldehyde 3-phosphate. D-Glyceraldehyde 3-phosphate <=> Glycerone phosphate (R01015, EC 5.3.1.1). Catalysed by triosephosphate isomerase (TIM): tpiA (ABWH99_00640).
